Dimethylallyl diphosphate biosynthesis in Pseudofulvimonas gallinarii

Class: Isoprenoid biosynthesis. Proteins placed by automatic annotation (unreviewed entries).

Sub-pathway: dimethylallyl diphosphate from (2E)-4-hydroxy-3-methylbutenyl diphosphate
Step 1 of 1: 4-hydroxy-3-methylbut-2-enyl diphosphate reductase (EC 1.17.7.4). Genes: ispH (EDC25_12410, A0A4V3UU39)
  isopentenyl diphosphate + 2 oxidized [2Fe-2S]-[ferredoxin] + H2O = (2E)-4-hydroxy-3-methylbut-2-enyl diphosphate + 2 reduced [2Fe-2S]-[ferredoxin] + 2 H(+) [RHEA:24488]
  dimethylallyl diphosphate + 2 oxidized [2Fe-2S]-[ferredoxin] + H2O = (2E)-4-hydroxy-3-methylbut-2-enyl diphosphate + 2 reduced [2Fe-2S]-[ferredoxin] + 2 H(+) [RHEA:24825]
